Organism: Alteromonas australica. Proteins placed by automatic annotation (unreviewed entries).

Other members. Genes: EP13_18675 (A0A075P6I8)

Pathway: osmoregulated periplasmic glucan (OPG) biosynthesis (glycan metabolism) in Alteromonas australica.
